D-alanine biosynthesis in Thiomonas delicata

Class: Amino-acid biosynthesis. Proteins placed by automatic annotation (unreviewed entries).

Sub-pathway: D-alanine from L-alanine
Step 1 of 1: alanine racemase (EC 5.1.1.1). Genes: alr (THIARS_60790, A0A238D452)
  L-alanine = D-alanine [RHEA:20249]
